plastoquinol-9 biosynthesis I

Organism: Carica papaya
Source: PapayaCyc enzyme list, placed on PMN pathways by enzyme name (computationally predicted pathway/genome database)

Identifier: PWY-1581
Synonyms: plastoquinone biosynthesis I; plastoquinone-9 biosynthesis I; plastoquinol biosynthesis I
Pathway class: Plastoquinol Biosynthesis
Part of: superpathway of plastoquinol biosynthesis
Evidence in the reference record: computational, experimental
References: PMID 11959123, 20400515

Summary (from the reference record of this pathway):
Plastoquinone, like ubiquinone, is a benzoquinone electron carrier. Plastoquinone is a member of the photosynthetic electron transport chain and is also a cofactor involved in the desaturation of phytoene in the synthesis of carotenoid, a photosynthetic pigment. It is found in higher plants, cyanobacteria and red, brown and green algae. Plastoquinone was isolated originally in in 1946 from alfalfa, but was not identified at the time. It was rediscovered in 1959 and its structure described in the same year (see [PMID 7022156]). The pathway for the biosynthesis of plastoquinone in plants starts with 3-(4-hydroxyphenyl)pyruvate, which is converted to homogentisate. homogentisate is a branching point in the formation of plastoquinones and tocopherols. The committed step in plastoquinone biosynthesis is condensation of homogentisate and all-trans-nonaprenyl diphosphate, which is catalyzed by homogentisate solanyltransferase. A different enzyme (homogentisate phytyltransferase) catalyzes the condensation of homogentisate with phytyl diphosphate, the committed step for biosynthesis of tocopherols (see vitamin E biosynthesis (tocopherols)). There is some indication that the pathway for plastoquinone biosynthesis in cyanobacteria may be different than that of plants. Inactivation of the cyanobacterial MONOMER-13901, which catalyzes the conversion of 3-(4-hydroxyphenyl)pyruvate to homogentisate, while abolishing tocopherol biosynthesis, had no effect on the synthesis of plastoquinone [PMID 12123828]. This finding suggests that plastoquinone may be synthesized in cyanobacteria by a different pathway. However, such an alternative pathway has not been described.

Reaction steps:
1. 3-(4-hydroxyphenyl)pyruvate + dioxygen => CO2 + homogentisate (EC 1.13.11.27; 4-HYDROXYPHENYLPYRUVATE-DIOXYGENASE-RXN)
   enzyme: 4-hydroxyphenylpyruvate dioxygenase, encoded by EVM.TU.SUPERCONTIG_50.111
2. all-trans-nonaprenyl diphosphate + homogentisate + H+ => 2-methyl-6-all-trans-nonaprenyl-1,4-benzoquinol + CO2 + diphosphate (EC 2.5.1.117; RXN-2761)
   enzyme: homogentisate solanyltransferase, encoded by EVM.TU.SUPERCONTIG_85.11, EVM.TU.SUPERCONTIG_85.15
3. S-adenosyl-L-methionine + 2-methyl-6-all-trans-nonaprenyl-1,4-benzoquinol => plastoquinol-9 + S-adenosyl-L-homocysteine + H+ (EC 2.1.1.295; RXN-2762)
   enzyme: 2-methyl-6-solanyl-1,4-benzoquinone methyltransferase, encoded by EVM.TU.SUPERCONTIG_437.3, EVM.TU.SUPERCONTIG_437.4

Genes (5): EVM.TU.SUPERCONTIG_50.111, EVM.TU.SUPERCONTIG_85.11, EVM.TU.SUPERCONTIG_85.15, EVM.TU.SUPERCONTIG_437.3, EVM.TU.SUPERCONTIG_437.4
